AMP biosynthesis via de novo pathway in Methylobacillus rhizosphaerae

Class: Purine metabolism. Proteins placed by automatic annotation (unreviewed entries).

Sub-pathway: AMP from IMP
Step 1 of 2: adenylosuccinate synthase (EC 6.3.4.4). Genes: purA (SAMN05192560_1465, A0A238ZR04)
  IMP + L-aspartate + GTP = N(6)-(1,2-dicarboxyethyl)-AMP + GDP + phosphate + 2 H(+) [RHEA:15753]
Step 2 of 2: adenylosuccinate lyase (EC 4.3.2.2). Genes: SAMN05192560_0495 (A0A238YCF6)
  N(6)-(1,2-dicarboxyethyl)-AMP = fumarate + AMP [RHEA:16853]
  (2S)-2-[5-amino-1-(5-phospho-beta-D-ribosyl)imidazole-4-carboxamido]succinate = 5-amino-1-(5-phospho-beta-D-ribosyl)imidazole-4-carboxamide + fumarate [RHEA:23920]
